B6TSK4
Organism: Zea mays

Receptors in cell-cell communication lists:
A0A3L6DYT0: listed by PlantPhoneDB; from orthologs
A0A3L6FIW6: listed by PlantPhoneDB; from orthologs
LOC103632922: listed by PlantPhoneDB; from orthologs
LOC103642983: listed by PlantPhoneDB; from orthologs